Cytoskeleton organisation > actin and tubulin folding > CCT chaperonin folding complex > subunit zeta (CCT6)
Miscanthus sinensis, MapMan bin assignment (PLAZA 5.0)

Identifier: 20.3.1.6
Parent bin: Cytoskeleton organisation > actin and tubulin folding > CCT chaperonin folding complex

Genes assigned to this bin (2):
- Misin03G366000
- Misin04G401300
